Urea cycle in Postia placenta MAD-698-R-SB12

Class: Nitrogen metabolism. Proteins placed by automatic annotation (unreviewed entries).

Sub-pathway: L-ornithine and urea from L-arginine
Step 1 of 1: arginase (EC 3.5.3.1). Genes: POSPLADRAFT_1073595 (A0A1X6NAE3)
  L-arginine + H2O = urea + L-ornithine [RHEA:20569]
